Pathway: Valine, leucine and isoleucine biosynthesis - Lachnospiraceae bacterium KM106-2
KEGG pathway lbx00290
Organism: Lachnospiraceae bacterium KM106-2 (Prokaryotes > Bacteria > Clostridia > unclassified Lachnospiraceae)
Genes are placed on KEGG's reference pathway by orthology. The organism may not use every step.
Class: Metabolism > Amino acid metabolism

[Valine/isoleucine biosynthesis, pyruvate => valine / 2-oxobutanoate => isoleucine (module M00019, complete in this genome)]
(1) Pyruvate => (S)-2-Acetolactate. (S)-2-Acetolactate + CO2 <=> 2 Pyruvate (R00226, EC 2.2.1.6). Catalysed by acetolactate synthase I/II/III large subunit: lbkm_1618, lbkm_2680; acetolactate synthase I/III small subunit: lbkm_1617, lbkm_2703.
(2) (S)-2-Acetolactate <=> 3-Hydroxy-3-methyl-2-oxobutanoic acid (R05071, EC 1.1.1.86). Catalysed by ketol-acid reductoisomerase: lbkm_2702.
(3) 3-Hydroxy-3-methyl-2-oxobutanoic acid <=> (R)-2,3-Dihydroxy-3-methylbutanoate. (R)-2,3-Dihydroxy-3-methylbutanoate + NADP+ <=> 3-Hydroxy-3-methyl-2-oxobutanoic acid + NADPH + H+ (R04440, EC 1.1.1.86). Catalysed by ketol-acid reductoisomerase: lbkm_2702.
Alternative to steps 2-3: (S)-2-Acetolactate => (R)-2,3-Dihydroxy-3-methylbutanoate. (R)-2,3-Dihydroxy-3-methylbutanoate + NADP+ <=> (S)-2-Acetolactate + NADPH + H+ (R04439, EC 1.1.1.86). Catalysed by ketol-acid reductoisomerase: lbkm_2702.
(4) (R)-2,3-Dihydroxy-3-methylbutanoate => 3-Methyl-2-oxobutanoic acid. (R)-2,3-Dihydroxy-3-methylbutanoate <=> 3-Methyl-2-oxobutanoic acid + H2O (R04441, EC 4.2.1.9). Catalysed by dihydroxy-acid dehydratase: lbkm_2681.
(5) 3-Methyl-2-oxobutanoic acid => L-Valine. L-Valine + 2-Oxoglutarate <=> 3-Methyl-2-oxobutanoic acid + L-Glutamate (R01214, EC 2.6.1.42). Catalysed by branched-chain amino acid aminotransferase: lbkm_0763.
(6) New starting compound: 2-Oxobutanoate => (S)-2-Aceto-2-hydroxybutanoate. Pyruvate + 2-Oxobutanoate <=> (S)-2-Aceto-2-hydroxybutanoate + CO2 (R08648, EC 2.2.1.6). Catalysed by acetolactate synthase I/II/III large subunit: lbkm_1618, lbkm_2680; acetolactate synthase I/III small subunit: lbkm_1617, lbkm_2703.
(7) (S)-2-Aceto-2-hydroxybutanoate <=> (R)-3-Hydroxy-3-methyl-2-oxopentanoate (R05069, EC 1.1.1.86). Catalysed by ketol-acid reductoisomerase: lbkm_2702.
(8) (R)-3-Hydroxy-3-methyl-2-oxopentanoate <=> (R)-2,3-Dihydroxy-3-methylpentanoate. (R)-2,3-Dihydroxy-3-methylpentanoate + NADP+ <=> (R)-3-Hydroxy-3-methyl-2-oxopentanoate + NADPH + H+ (R05068, EC 1.1.1.86). Catalysed by ketol-acid reductoisomerase: lbkm_2702.
(9) (R)-2,3-Dihydroxy-3-methylpentanoate => (S)-3-Methyl-2-oxopentanoic acid. (R)-2,3-Dihydroxy-3-methylpentanoate <=> (S)-3-Methyl-2-oxopentanoic acid + H2O (R05070, EC 4.2.1.9). Catalysed by dihydroxy-acid dehydratase: lbkm_2681.
(10) (S)-3-Methyl-2-oxopentanoic acid => L-Isoleucine. L-Isoleucine + 2-Oxoglutarate <=> (S)-3-Methyl-2-oxopentanoic acid + L-Glutamate (R02199, EC 2.6.1.42). Catalysed by branched-chain amino acid aminotransferase: lbkm_0763.

[Leucine biosynthesis, 2-oxoisovalerate => 2-oxoisocaproate (module M00432, complete in this genome)]
(1) 3-Methyl-2-oxobutanoic acid + Acetyl-CoA => alpha-Isopropylmalate. alpha-Isopropylmalate + CoA <=> Acetyl-CoA + 3-Methyl-2-oxobutanoic acid + H2O (R01213, EC 2.3.3.13). Catalysed by 2-isopropylmalate synthase: lbkm_2828.
(2) alpha-Isopropylmalate <=> (2R,3S)-3-Isopropylmalate. alpha-Isopropylmalate <=> 2-Isopropylmaleate + H2O (R03968, EC 4.2.1.33). Catalysed by 3-isopropylmalate/(R)-2-methylmalate dehydratase large subunit: lbkm_2685; 3-isopropylmalate/(R)-2-methylmalate dehydratase small subunit: lbkm_2684. Then: (2R,3S)-3-Isopropylmalate <=> 2-Isopropylmaleate + H2O (R04001, EC 4.2.1.33). Catalysed by 3-isopropylmalate/(R)-2-methylmalate dehydratase large subunit: lbkm_2685; 3-isopropylmalate/(R)-2-methylmalate dehydratase small subunit: lbkm_2684.
(3) (2R,3S)-3-Isopropylmalate => 4-Methyl-2-oxopentanoate. (2R,3S)-3-Isopropylmalate + NAD+ <=> (2S)-2-Isopropyl-3-oxosuccinate + NADH + H+ (R04426, EC 1.1.1.85). Catalysed by 3-isopropylmalate dehydrogenase: lbkm_2682. Then: 4-Methyl-2-oxopentanoate + CO2 <=> (2S)-2-Isopropyl-3-oxosuccinate (R01652). Non-enzymatic.

[Isoleucine biosynthesis, pyruvate => 2-oxobutanoate (module M00535, partly present)]
(1) Pyruvate => (R)-2-Methylmalate. Reaction R07399. No gene is listed for this step.
(2) (R)-2-Methylmalate => 2-Methylmaleate. (R)-2-Methylmalate <=> 2-Methylmaleate + H2O (R03896, EC 4.2.1.35). Catalysed by 3-isopropylmalate/(R)-2-methylmalate dehydratase large subunit: lbkm_2685; 3-isopropylmalate/(R)-2-methylmalate dehydratase small subunit: lbkm_2684.
(3) 2-Methylmaleate => D-erythro-3-Methylmalate. 2-Methylmaleate + H2O <=> D-erythro-3-Methylmalate (R03898, EC 4.2.1.35). Catalysed by 3-isopropylmalate/(R)-2-methylmalate dehydratase large subunit: lbkm_2685; 3-isopropylmalate/(R)-2-methylmalate dehydratase small subunit: lbkm_2684.
(4) D-erythro-3-Methylmalate => 2-Oxobutanoate. 2-Oxobutanoate + CO2 + NADH + H+ <=> D-erythro-3-Methylmalate + NAD+ (R00994, EC 1.1.1.85). Catalysed by 3-isopropylmalate dehydrogenase: lbkm_2682.

[Further reactions]
L-Threonine => 2-Oxobutanoate. L-Threonine <=> 2-Oxobutanoate + Ammonia (R00996, EC 4.3.1.19). Catalysed by threonine dehydratase: lbkm_0789.
3-Methyl-2-oxobutanoic acid <=> L-Valine. L-Valine + Pyruvate <=> 3-Methyl-2-oxobutanoic acid + L-Alanine (R01215, EC 2.6.1.66). Catalysed by alanine-synthesizing transaminase: lbkm_4132.
L-Leucine <=> 4-Methyl-2-oxopentanoate. L-Leucine + 2-Oxoglutarate <=> 4-Methyl-2-oxopentanoate + L-Glutamate (R01090, EC 2.6.1.42). Catalysed by branched-chain amino acid aminotransferase: lbkm_0763.

[Modules complete in this genome]
Valine/isoleucine biosynthesis, pyruvate => valine / 2-oxobutanoate => isoleucine (M00019)
Isoleucine biosynthesis, threonine => 2-oxobutanoate => isoleucine (M00570)
Leucine biosynthesis, 2-oxoisovalerate => 2-oxoisocaproate (M00432)
